Organism: Microlunatus sagamiharensis. Proteins placed by automatic annotation (unreviewed entries).

Other members. Genes: lspA (SAMN04488544_2436, A0A1H2MPK2)

Pathway: lipoprotein biosynthesis (signal peptide cleavage) (protein modification) in Microlunatus sagamiharensis.
